A KEGG organism pathway
Organism: Pseudomonas corrugata (Prokaryotes > Bacteria > other Gammaproteobacteria > Pseudomonas)
Projected from a reference pathway through KEGG orthologs, so not all of it need apply to this organism.
Only part of this genome's gene assignments is listed here.

[Reaction sequence 1 (genes listed for only part of it)]
1) L-Lysine => Cadaverine. Reaction R00462.
2) Cadaverine => 5-Aminopentanal. Cadaverine + 2-Oxoglutarate <=> 5-Aminopentanal + L-Glutamate (R12214, EC 2.6.1.82). Catalysed by putrescine aminotransferase: AXG94_09095.
3) 5-Aminopentanal => 5-Aminopentanoate. 5-Aminopentanal + NAD+ + H2O <=> 5-Aminopentanoate + NADH + H+ (R12215, EC 1.2.1.19). Catalysed by aminobutyraldehyde dehydrogenase: AXG94_20915, AXG94_20940.
4) 5-Aminopentanoate <=> 5-Oxopentanoate. 5-Aminopentanoate + 2-Oxoglutarate <=> 5-Oxopentanoate + L-Glutamate (R02274, EC 2.6.1.48). Catalysed by 4-aminobutyrate aminotransferase / (S)-3-amino-2-methylpropionate transaminase / 5-aminovalerate transaminase: AXG94_05035; 5-aminovalerate/4-aminobutyrate aminotransferase: AXG94_16130.
5) 5-Oxopentanoate <=> Glutarate. 5-Oxopentanoate + NAD+ + H2O <=> Glutarate + NADH + H+ (R02401, EC 1.2.1.20). Catalysed by succinate-semialdehyde dehydrogenase / glutarate-semialdehyde dehydrogenase: gabD (AXG94_00800), gabD (AXG94_05060), gabD (AXG94_16125).
6) Glutarate + 2-Oxoglutarate => (S)-2-Hydroxyglutarate + Succinate. Reaction R12216.
7) (S)-2-Hydroxyglutarate => 2-Oxoglutarate. Reaction R12217.

[Further reactions]
* Crotonoyl-CoA => (S)-3-Hydroxybutanoyl-CoA. (S)-3-Hydroxybutanoyl-CoA <=> Crotonoyl-CoA + H2O (R03026, EC 4.2.1.17). Catalysed by enoyl-CoA hydratase: AXG94_01765; 3-hydroxyacyl-CoA dehydrogenase / enoyl-CoA hydratase / 3-hydroxybutyryl-CoA epimerase: AXG94_06910; 3-hydroxyacyl-CoA dehydrogenase / enoyl-CoA hydratase / 3-hydroxybutyryl-CoA epimerase / enoyl-CoA isomerase: fadB (AXG94_24705).
* (S)-3-Hydroxybutanoyl-CoA <=> Acetoacetyl-CoA. (S)-3-Hydroxybutanoyl-CoA + NAD+ <=> Acetoacetyl-CoA + NADH + H+ (R01975, EC 1.1.1.35). Catalysed by 3-hydroxyacyl-CoA dehydrogenase / enoyl-CoA hydratase / 3-hydroxybutyryl-CoA epimerase: AXG94_06910; 3-hydroxyacyl-CoA dehydrogenase / enoyl-CoA hydratase / 3-hydroxybutyryl-CoA epimerase / enoyl-CoA isomerase: fadB.
* Acetoacetyl-CoA => Acetyl-CoA. 2 Acetyl-CoA <=> CoA + Acetoacetyl-CoA (R00238, EC 2.3.1.9). Catalysed by acetyl-CoA C-acetyltransferase: AXG94_01755, AXG94_06915, AXG94_18490, AXG94_25560.
* Delta1-Piperideine-2-carboxylate => L-Pipecolate. L-Pipecolate + NADP+ <=> Delta1-Piperideine-2-carboxylate + NADPH + H+ (R02203, EC 1.5.1.21). Catalysed by delta1-piperideine-2-carboxylate reductase: AXG94_03190.
* L-2-Aminoadipate 6-semialdehyde <=> L-2-Aminoadipate (R13037). Catalysed by L-aminoadipate-semialdehyde dehydrogenase: AXG94_18070.
* L-2-Aminoadipate <=> 2-Oxoadipate. L-2-Aminoadipate + 2-Oxoglutarate <=> 2-Oxoadipate + L-Glutamate (R01939, EC 2.6.1.39). Catalysed by 2-aminoadipate transaminase: AXG94_19950.
* Enzyme N6-(dihydrolipoyl)lysine => Enzyme N6-(lipoyl)lysine. Enzyme N6-(dihydrolipoyl)lysine + NAD+ <=> Enzyme N6-(lipoyl)lysine + NADH + H+ (R07618, EC 1.8.1.4). Catalysed by dihydrolipoyl dehydrogenase: AXG94_04500, AXG94_07550.
* 4-Trimethylammoniobutanal => 4-Trimethylammoniobutanoate. 4-Trimethylammoniobutanal + NAD+ + H2O <=> 4-Trimethylammoniobutanoate + NADH + H+ (R03283, EC 1.2.1.3). Catalysed by aldehyde dehydrogenase (NAD+): AXG94_01985, AXG94_05130.

Name of this pathway: Lysine degradation - Pseudomonas corrugata
KEGG pathway pcg00310
Class: Metabolism > Amino acid metabolism

[Modules complete in this genome]
* Lysine degradation, bacteria, L-lysine => glutarate => succinate/acetyl-CoA (M00957)
